Organism: Medicago truncatula
Source: MapMan bin assignment (PLAZA 5.0)

Genes assigned to this bin (1):
- Medtr4g022890

MapMan bin: Protein biosynthesis > ribosome biogenesis > small ribosomal subunit (SSU) > SSU processome > pre-40S ribosomal subunit nuclear export > export factor (Ltv1)
Identifier: 17.1.3.2.2.1
Parent bin: Protein biosynthesis > ribosome biogenesis > small ribosomal subunit (SSU) > SSU processome > pre-40S ribosomal subunit nuclear export
